Peptidoglycan biosynthesis in Rhabdobacter roseus

Class: Cell wall biogenesis. Proteins placed by automatic annotation (unreviewed entries).

Member: UDP-N-acetylmuramate dehydrogenase (EC 1.3.1.98). Genes: murB (HNQ92_000287, A0A840TDI3)
  UDP-N-acetyl-alpha-D-muramate + NADP(+) = UDP-N-acetyl-3-O-(1-carboxyvinyl)-alpha-D-glucosamine + NADPH + H(+) [RHEA:12248]
Member: glutamate racemase (EC 5.1.1.3). Genes: murI (HNQ92_002984, A0A840TKY2)
  L-glutamate = D-glutamate [RHEA:12813]
Member: UDP-N-acetylmuramoyl-L-alanine--D-glutamate ligase (EC 6.3.2.9). Genes: murD (HNQ92_002953, A0A840TPG7)
  UDP-N-acetyl-alpha-D-muramoyl-L-alanine + D-glutamate + ATP = UDP-N-acetyl-alpha-D-muramoyl-L-alanyl-D-glutamate + ADP + phosphate + H(+) [RHEA:16429]
Member: UDP-N-acetylglucosamine 1-carboxyvinyltransferase (EC 2.5.1.7). Genes: murA (HNQ92_000747, A0A840TES9)
  phosphoenolpyruvate + UDP-N-acetyl-alpha-D-glucosamine = UDP-N-acetyl-3-O-(1-carboxyvinyl)-alpha-D-glucosamine + phosphate [RHEA:18681]
Member: UDP-N-acetylmuramate--L-alanine ligase (EC 6.3.2.8). Genes: murC (HNQ92_002956, A0A840TX70)
  UDP-N-acetyl-alpha-D-muramate + L-alanine + ATP = UDP-N-acetyl-alpha-D-muramoyl-L-alanine + ADP + phosphate + H(+) [RHEA:23372]
Member: UDP-N-acetylmuramoyl-L-alanyl-D-glutamate--2,6-diaminopimelate ligase (EC 6.3.2.13). Genes: murE (HNQ92_005701, A0A840U1B6)
  UDP-N-acetyl-alpha-D-muramoyl-L-alanyl-D-glutamate + meso-2,6-diaminopimelate + ATP = UDP-N-acetyl-alpha-D-muramoyl-L-alanyl-gamma-D-glutamyl-meso-2,6-diaminopimelate + ADP + phosphate + H(+) [RHEA:23676]
Member: peptidoglycan glycosyltransferase (EC 2.4.99.28). Genes: mtgA (HNQ92_004078, A0A840U0L4)
  [GlcNAc-(1->4)-Mur2Ac(oyl-L-Ala-gamma-D-Glu-L-Lys-D-Ala-D-Ala)](n)-di-trans,octa-cis-undecaprenyl diphosphate + beta-D-GlcNAc-(1->4)-Mur2Ac(oyl-L-Ala-gamma-D-Glu-L-Lys-D-Ala-D-Ala)-di-trans,octa-cis-undecaprenyl diphosphate = [GlcNAc-(1->4)-Mur2Ac(oyl-L-Ala-gamma-D-Glu-L-Lys-D-Ala-D-Ala)](n+1)-di-trans,octa-cis-undecaprenyl diphosphate + di-trans,octa-cis-undecaprenyl diphosphate + H(+) [RHEA:23708]
Member: UDP-N-acetylmuramoyl-tripeptide--D-alanyl-D-alanine ligase (EC 6.3.2.10). Genes: murF (HNQ92_003679, A0A840TVB2)
  D-alanyl-D-alanine + UDP-N-acetyl-alpha-D-muramoyl-L-alanyl-gamma-D-glutamyl-meso-2,6-diaminopimelate + ATP = UDP-N-acetyl-alpha-D-muramoyl-L-alanyl-gamma-D-glutamyl-meso-2,6-diaminopimeloyl-D-alanyl-D-alanine + ADP + phosphate + H(+) [RHEA:28374]
Member: phospho-N-acetylmuramoyl-pentapeptide-transferase (EC 2.7.8.13). Genes: mraY (HNQ92_005702, A0A840U5E8)
  UDP-N-acetyl-alpha-D-muramoyl-L-alanyl-gamma-D-glutamyl-meso-2,6-diaminopimeloyl-D-alanyl-D-alanine + di-trans,octa-cis-undecaprenyl phosphate = di-trans,octa-cis-undecaprenyl diphospho-N-acetyl-alpha-D-muramoyl-L-alanyl-D-glutamyl-meso-2,6-diaminopimeloyl-D-alanyl-D-alanine + UMP [RHEA:28386]
Member: undecaprenyldiphospho-muramoylpentapeptide beta-N-acetylglucosaminyltransferase (EC 2.4.1.227). Genes: murG (HNQ92_002955, A0A840TT02)
  di-trans,octa-cis-undecaprenyl diphospho-N-acetyl-alpha-D-muramoyl-L-alanyl-D-glutamyl-meso-2,6-diaminopimeloyl-D-alanyl-D-alanine + UDP-N-acetyl-alpha-D-glucosamine = di-trans,octa-cis-undecaprenyl diphospho-[N-acetyl-alpha-D-glucosaminyl-(1->4)]-N-acetyl-alpha-D-muramoyl-L-alanyl-D-glutamyl-meso-2,6-diaminopimeloyl-D-alanyl-D-alanine + UDP + H(+) [RHEA:31227]
Other members. Genes: HNQ92_002149 (A0A840TIK6), HNQ92_002150 (A0A840TQL8)
